Organism: Aedoeadaptatus ivorii. Proteins placed by automatic annotation (unreviewed entries).

Member: D-alanine--D-alanine ligase (EC 6.3.2.4). Genes: ddl_1 (NCTC13079_01259, A0A448V2L4)
  2 D-alanine + ATP = D-alanyl-D-alanine + ADP + phosphate + H(+) [RHEA:11224]
Member: UDP-N-acetylmuramate dehydrogenase (EC 1.3.1.98). Genes: murB (NCTC13079_01392, A0A3S4YW53)
  UDP-N-acetyl-alpha-D-muramate + NADP(+) = UDP-N-acetyl-3-O-(1-carboxyvinyl)-alpha-D-glucosamine + NADPH + H(+) [RHEA:12248]
Member: glutamate racemase (EC 5.1.1.3). Genes: yrpC (NCTC13079_01092, A0A448V247)
  L-glutamate = D-glutamate [RHEA:12813]
Member: UDP-N-acetylmuramoyl-L-alanine--D-glutamate ligase (EC 6.3.2.9). Genes: murD (NCTC13079_00931, A0A3S5C2J3)
  UDP-N-acetyl-alpha-D-muramoyl-L-alanine + D-glutamate + ATP = UDP-N-acetyl-alpha-D-muramoyl-L-alanyl-D-glutamate + ADP + phosphate + H(+) [RHEA:16429]
Member: UDP-N-acetylglucosamine 1-carboxyvinyltransferase (EC 2.5.1.7). Genes: murAA (NCTC13079_00411, A0A448V094)
  phosphoenolpyruvate + UDP-N-acetyl-alpha-D-glucosamine = UDP-N-acetyl-3-O-(1-carboxyvinyl)-alpha-D-glucosamine + phosphate [RHEA:18681]
Member: UDP-N-acetylmuramate--L-alanine ligase (EC 6.3.2.8). Genes: murC (NCTC13079_01013, A0A448V1W9)
  UDP-N-acetyl-alpha-D-muramate + L-alanine + ATP = UDP-N-acetyl-alpha-D-muramoyl-L-alanine + ADP + phosphate + H(+) [RHEA:23372]
Member: phospho-N-acetylmuramoyl-pentapeptide-transferase (EC 2.7.8.13). Genes: mraY_2 (NCTC13079_00932, A0A3S5F7W3)
  UDP-N-acetyl-alpha-D-muramoyl-L-alanyl-gamma-D-glutamyl-meso-2,6-diaminopimeloyl-D-alanyl-D-alanine + di-trans,octa-cis-undecaprenyl phosphate = di-trans,octa-cis-undecaprenyl diphospho-N-acetyl-alpha-D-muramoyl-L-alanyl-D-glutamyl-meso-2,6-diaminopimeloyl-D-alanyl-D-alanine + UMP [RHEA:28386]
Member: undecaprenyldiphospho-muramoylpentapeptide beta-N-acetylglucosaminyltransferase (EC 2.4.1.227). Genes: murG (NCTC13079_00929, A0A448V1R2)
  di-trans,octa-cis-undecaprenyl diphospho-N-acetyl-alpha-D-muramoyl-L-alanyl-D-glutamyl-meso-2,6-diaminopimeloyl-D-alanyl-D-alanine + UDP-N-acetyl-alpha-D-glucosamine = di-trans,octa-cis-undecaprenyl diphospho-[N-acetyl-alpha-D-glucosaminyl-(1->4)]-N-acetyl-alpha-D-muramoyl-L-alanyl-D-glutamyl-meso-2,6-diaminopimeloyl-D-alanyl-D-alanine + UDP + H(+) [RHEA:31227]
Other members. Genes: murJ_1 (NCTC13079_01310, A0A3S5AK37), murJ_2 (NCTC13079_01571, A0A3S5F7Z7), NCTC13079_01269 (A0A448V2R1)

Pathway: peptidoglycan biosynthesis (cell wall biogenesis) in Aedoeadaptatus ivorii.
